# Lipoic acid metabolism - Chelonoidis abingdonii (Abingdon island giant tortoise)
KEGG pathway cabi00785
Organism: Chelonoidis abingdonii (Abingdon island giant tortoise) (Eukaryotes > Animals > Reptiles > Testudines)
Derived from the reference map by orthology, which does not show that the pathway is active here.
Class: Metabolism > Metabolism of cofactors and vitamins

[Pyruvate oxidation, pyruvate => acetyl-CoA (module M00307, complete in this genome)]
Step 1: Pyruvate + Thiamin diphosphate => 2-(alpha-Hydroxyethyl)thiamine diphosphate. Pyruvate + Thiamin diphosphate <=> 2-(alpha-Hydroxyethyl)thiamine diphosphate + CO2 (R00014, EC 1.2.4.1). Catalysed by pyruvate dehydrogenase E1 component subunit alpha: PDHA1 (116823443); pyruvate dehydrogenase E1 component subunit beta: PDHB (116825648).
Step 2: 2-(alpha-Hydroxyethyl)thiamine diphosphate + Enzyme N6-(lipoyl)lysine <=> [Dihydrolipoyllysine-residue acetyltransferase] S-acetyldihydrolipoyllysine + Thiamin diphosphate (R03270, EC 1.2.4.1). Catalysed by pyruvate dehydrogenase E1 component subunit alpha: PDHA1; pyruvate dehydrogenase E1 component subunit beta: PDHB.
Step 3: [Dihydrolipoyllysine-residue acetyltransferase] S-acetyldihydrolipoyllysine => Acetyl-CoA + Enzyme N6-(dihydrolipoyl)lysine. Acetyl-CoA + Enzyme N6-(dihydrolipoyl)lysine <=> CoA + [Dihydrolipoyllysine-residue acetyltransferase] S-acetyldihydrolipoyllysine (R02569, EC 2.3.1.12). Catalysed by pyruvate dehydrogenase E2 component (dihydrolipoyllysine-residue acetyltransferase): DLAT (116829287).
Alternative to steps 1-3: Pyruvate => Acetyl-CoA. Pyruvate + CoA + NAD+ <=> Acetyl-CoA + CO2 + NADH + H+ (R00209, EC 1.2.1.104). Catalysed by pyruvate dehydrogenase E1 component subunit alpha: PDHA1; pyruvate dehydrogenase E1 component subunit beta: PDHB; dihydrolipoyl dehydrogenase: DLD (116838649); pyruvate dehydrogenase E2 component (dihydrolipoyllysine-residue acetyltransferase): DLAT.
Step 4: Enzyme N6-(dihydrolipoyl)lysine <=> Enzyme N6-(lipoyl)lysine. Enzyme N6-(dihydrolipoyl)lysine + NAD+ <=> Enzyme N6-(lipoyl)lysine + NADH + H+ (R07618, EC 1.8.1.4). Catalysed by dihydrolipoyl dehydrogenase: DLD.

[Glycine cleavage system (module M00621, complete in this genome)]
Step 1: Glycine + Lipoylprotein <=> [Protein]-S8-aminomethyldihydrolipoyllysine + CO2 (R03425, EC 1.4.4.2). Catalysed by glycine cleavage system P protein (glycine dehydrogenase): GLDC (116838318).
Step 2: [Protein]-S8-aminomethyldihydrolipoyllysine + Tetrahydrofolate <=> Dihydrolipoylprotein + 5,10-Methylenetetrahydrofolate + Ammonia (R04125, EC 2.1.2.10). Catalysed by glycine cleavage system T protein (aminomethyltransferase): AMT (116831938).
Step 3: Dihydrolipoylprotein <=> Lipoylprotein. Dihydrolipoylprotein + NAD+ <=> Lipoylprotein + NADH + H+ (R03815, EC 1.8.1.4). Catalysed by dihydrolipoyl dehydrogenase: DLD.
Step 4: From the substrate of step 2: Glycine + Tetrahydrofolate => Ammonia + 5,10-Methylenetetrahydrofolate. Glycine + Tetrahydrofolate + NAD+ <=> 5,10-Methylenetetrahydrofolate + Ammonia + CO2 + NADH + H+ (R01221, EC 1.4.1.27). Catalysed by glycine cleavage system P protein (glycine dehydrogenase): GLDC; dihydrolipoyl dehydrogenase: DLD; glycine cleavage system T protein (aminomethyltransferase): AMT; glycine cleavage system H protein: GCSH (116819131).

[Lipoic acid biosynthesis, plants and bacteria, octanoyl-ACP => dihydrolipoyl-E2/H (module M00881, partly present)]
Step 1: Octanoyl-[acp] => [Lipoyl-carrier protein E2]-N6-octanoyl-L-lysine. Octanoyl-[acp] + Lipoyl-carrier protein E2 <=> [Lipoyl-carrier protein E2]-N6-octanoyl-L-lysine + Acyl-carrier protein (R12427, EC 2.3.1.181). Catalysed by lipoyltransferase 1: LIPT1 (116816286).
Step 2: [Lipoyl-carrier protein E2]-N6-octanoyl-L-lysine => Enzyme N6-(dihydrolipoyl)lysine. [Lipoyl-carrier protein E2]-N6-octanoyl-L-lysine + [Fe-S] cluster scaffold protein carrying a [4Fe-4S]2+ cluster + 2 S-Adenosyl-L-methionine + 2 Reduced [2Fe-2S] ferredoxin + 8 H+ <=> Enzyme N6-(dihydrolipoyl)lysine + [Fe-S] cluster scaffold protein + 2 Hydrogen sulfide + 4 Fe2+ + 2 L-Methionine + 2 5'-Deoxyadenosine + 2 Oxidized [2Fe-2S] ferredoxin (R12423, EC 2.8.1.8). Catalysed by lipoyl synthase: LIAS (116831023).
Step 3: From the substrate of step 1: Octanoyl-[acp] => [Glycine cleavage system H]-N6-octanoyl-L-lysine. Reaction R12428. No gene is listed for this step.
Step 4: [Glycine cleavage system H]-N6-octanoyl-L-lysine => Dihydrolipoylprotein. [Glycine cleavage system H]-N6-octanoyl-L-lysine + [Fe-S] cluster scaffold protein carrying a [4Fe-4S]2+ cluster + 2 S-Adenosyl-L-methionine + 2 Reduced [2Fe-2S] ferredoxin + 8 H+ <=> Dihydrolipoylprotein + [Fe-S] cluster scaffold protein + 2 Hydrogen sulfide + 4 Fe2+ + 2 L-Methionine + 2 5'-Deoxyadenosine + 2 Oxidized [2Fe-2S] ferredoxin (R12424, EC 2.8.1.8). Catalysed by lipoyl synthase: LIAS.

[Further reactions]
Dihydrolipoylprotein => Enzyme N6-(dihydrolipoyl)lysine. Dihydrolipoylprotein + Lipoyl-carrier protein E2 <=> Glycine cleavage system H + Enzyme N6-(dihydrolipoyl)lysine (R12432, EC 2.3.1.204). Catalysed by lipoyltransferase 1: LIPT1.
Links Enzyme N6-(dihydrolipoyl)lysine + 2-Methylpropanoyl-CoA and [Dihydrolipoyllysine-residue (2-methylpropanoyl)transferase] S-(2-methylpropanoyl)dihydrolipoyllysine. 2-Methylpropanoyl-CoA + Enzyme N6-(dihydrolipoyl)lysine <=> CoA + [Dihydrolipoyllysine-residue (2-methylpropanoyl)transferase] S-(2-methylpropanoyl)dihydrolipoyllysine (R02662, EC 2.3.1.168). Catalysed by 2-oxoisovalerate dehydrogenase E2 component (dihydrolipoyl transacylase): DBT (116839193).
Links Enzyme N6-(dihydrolipoyl)lysine + (S)-2-Methylbutanoyl-CoA and [Dihydrolipoyllysine-residue (2-methylpropanoyl)transferase] S-(2-methylbutanoyl)dihydrolipoyllysine. (S)-2-Methylbutanoyl-CoA + Enzyme N6-(dihydrolipoyl)lysine <=> CoA + [Dihydrolipoyllysine-residue (2-methylpropanoyl)transferase] S-(2-methylbutanoyl)dihydrolipoyllysine (R03174, EC 2.3.1.168). Catalysed by 2-oxoisovalerate dehydrogenase E2 component (dihydrolipoyl transacylase): DBT.
Links Enzyme N6-(dihydrolipoyl)lysine + 3-Methylbutanoyl-CoA and [Dihydrolipoyllysine-residue (2-methylpropanoyl)transferase] S-(3-methylbutanoyl)dihydrolipoyllysine. 3-Methylbutanoyl-CoA + Enzyme N6-(dihydrolipoyl)lysine <=> CoA + [Dihydrolipoyllysine-residue (2-methylpropanoyl)transferase] S-(3-methylbutanoyl)dihydrolipoyllysine (R04097, EC 2.3.1.168). Catalysed by 2-oxoisovalerate dehydrogenase E2 component (dihydrolipoyl transacylase): DBT.
2-Oxoglutarate + Thiamin diphosphate => 3-Carboxy-1-hydroxypropyl-ThPP. 2-Oxoglutarate + Thiamin diphosphate <=> 3-Carboxy-1-hydroxypropyl-ThPP + CO2 (R00621, EC 1.2.4.2). Catalysed by 2-oxoglutarate dehydrogenase E1 component: OGDH (116821377), OGDHL (116839070).
3-Carboxy-1-hydroxypropyl-ThPP + Enzyme N6-(lipoyl)lysine <=> [Dihydrolipoyllysine-residue succinyltransferase] S-succinyldihydrolipoyllysine + Thiamin diphosphate (R03316, EC 1.2.4.2). Catalysed by 2-oxoglutarate dehydrogenase E1 component: OGDH, OGDHL.
Links Thiamin diphosphate + 3-Methyl-2-oxobutanoic acid and 2-Methyl-1-hydroxypropyl-ThPP. 3-Methyl-2-oxobutanoic acid + Thiamin diphosphate <=> 2-Methyl-1-hydroxypropyl-ThPP + CO2 (R07599, EC 1.2.4.4). Catalysed by 2-oxoisovalerate dehydrogenase E1 component subunit alpha: BCKDHA (116833849), 116835326; 2-oxoisovalerate dehydrogenase E1 component subunit beta: BCKDHB (116828229).
Links 2-Methyl-1-hydroxypropyl-ThPP + Enzyme N6-(lipoyl)lysine and Thiamin diphosphate + [Dihydrolipoyllysine-residue (2-methylpropanoyl)transferase] S-(2-methylpropanoyl)dihydrolipoyllysine. 2-Methyl-1-hydroxypropyl-ThPP + Enzyme N6-(lipoyl)lysine <=> [Dihydrolipoyllysine-residue (2-methylpropanoyl)transferase] S-(2-methylpropanoyl)dihydrolipoyllysine + Thiamin diphosphate (R07600, EC 1.2.4.4). Catalysed by 2-oxoisovalerate dehydrogenase E1 component subunit alpha: BCKDHA, 116835326; 2-oxoisovalerate dehydrogenase E1 component subunit beta: BCKDHB.
Links Thiamin diphosphate + 4-Methyl-2-oxopentanoate and 3-Methyl-1-hydroxybutyl-ThPP. 4-Methyl-2-oxopentanoate + Thiamin diphosphate <=> 3-Methyl-1-hydroxybutyl-ThPP + CO2 (R07601, EC 1.2.4.4). Catalysed by 2-oxoisovalerate dehydrogenase E1 component subunit alpha: BCKDHA, 116835326; 2-oxoisovalerate dehydrogenase E1 component subunit beta: BCKDHB.
Links 3-Methyl-1-hydroxybutyl-ThPP + Enzyme N6-(lipoyl)lysine and Thiamin diphosphate + [Dihydrolipoyllysine-residue (2-methylpropanoyl)transferase] S-(3-methylbutanoyl)dihydrolipoyllysine. 3-Methyl-1-hydroxybutyl-ThPP + Enzyme N6-(lipoyl)lysine <=> [Dihydrolipoyllysine-residue (2-methylpropanoyl)transferase] S-(3-methylbutanoyl)dihydrolipoyllysine + Thiamin diphosphate (R07602, EC 1.2.4.4). Catalysed by 2-oxoisovalerate dehydrogenase E1 component subunit alpha: BCKDHA, 116835326; 2-oxoisovalerate dehydrogenase E1 component subunit beta: BCKDHB.
Links Thiamin diphosphate + (S)-3-Methyl-2-oxopentanoic acid and 2-Methyl-1-hydroxybutyl-ThPP. (S)-3-Methyl-2-oxopentanoic acid + Thiamin diphosphate <=> 2-Methyl-1-hydroxybutyl-ThPP + CO2 (R07603, EC 1.2.4.4). Catalysed by 2-oxoisovalerate dehydrogenase E1 component subunit alpha: BCKDHA, 116835326; 2-oxoisovalerate dehydrogenase E1 component subunit beta: BCKDHB.
Links 2-Methyl-1-hydroxybutyl-ThPP + Enzyme N6-(lipoyl)lysine and Thiamin diphosphate + [Dihydrolipoyllysine-residue (2-methylpropanoyl)transferase] S-(2-methylbutanoyl)dihydrolipoyllysine. 2-Methyl-1-hydroxybutyl-ThPP + Enzyme N6-(lipoyl)lysine <=> [Dihydrolipoyllysine-residue (2-methylpropanoyl)transferase] S-(2-methylbutanoyl)dihydrolipoyllysine + Thiamin diphosphate (R07604, EC 1.2.4.4). Catalysed by 2-oxoisovalerate dehydrogenase E1 component subunit alpha: BCKDHA, 116835326; 2-oxoisovalerate dehydrogenase E1 component subunit beta: BCKDHB.
Thiamin diphosphate + 2-Oxoadipate => 4-Carboxy-1-hydroxybutyryl-ThPP. 2-Oxoadipate + Thiamin diphosphate <=> 4-Carboxy-1-hydroxybutyryl-ThPP + CO2 (R13166, EC 1.2.4.-). Catalysed by 2-oxoadipate dehydrogenase E1 component: DHTKD1 (116835454).
4-Carboxy-1-hydroxybutyryl-ThPP + Enzyme N6-(lipoyl)lysine <=> [Dihydrolipoyllysine-residue succinyltransferase] S-glutaryldihydrolipoyllysine + Thiamin diphosphate (R13167, EC 1.2.4.-). Catalysed by 2-oxoadipate dehydrogenase E1 component: DHTKD1.
[Dihydrolipoyllysine-residue succinyltransferase] S-glutaryldihydrolipoyllysine => Enzyme N6-(dihydrolipoyl)lysine + Glutaryl-CoA. Glutaryl-CoA + Enzyme N6-(dihydrolipoyl)lysine <=> CoA + [Dihydrolipoyllysine-residue succinyltransferase] S-glutaryldihydrolipoyllysine (R02571, EC 2.3.1.61). Catalysed by 2-oxoglutarate dehydrogenase E2 component (dihydrolipoamide succinyltransferase): DLST (116837476).
[Dihydrolipoyllysine-residue succinyltransferase] S-succinyldihydrolipoyllysine => Succinyl-CoA + Enzyme N6-(dihydrolipoyl)lysine. Succinyl-CoA + Enzyme N6-(dihydrolipoyl)lysine <=> CoA + [Dihydrolipoyllysine-residue succinyltransferase] S-succinyldihydrolipoyllysine (R02570, EC 2.3.1.61). Catalysed by 2-oxoglutarate dehydrogenase E2 component (dihydrolipoamide succinyltransferase): DLST.
Lipoyl-AMP => Enzyme N6-(lipoyl)lysine. Lipoyl-AMP + Lipoyl-carrier protein E2 <=> Enzyme N6-(lipoyl)lysine + AMP (R12450). Catalysed by lipoyltransferase 1: LIPT1.

[Modules complete in this genome]
Glycine cleavage system (M00621)
Pyruvate oxidation, pyruvate => acetyl-CoA (M00307)
